A KEGG organism pathway
Organism: Campylobacter hominis (Prokaryotes > Bacteria > Campylobacterota > Campylobacter)
Derived from the reference map by orthology, which does not show that the pathway is active here.

Reactions
- beta-Alanine => Pantothenate. ATP + (R)-Pantoate + beta-Alanine <=> AMP + Diphosphate + Pantothenate (R02473, EC 6.3.2.1). Catalysed by pantoate--beta-alanine ligase: panC (CHAB381_0501).
- L-Aspartate => beta-Alanine. L-Aspartate <=> beta-Alanine + CO2 (R00489, EC 4.1.1.11). Catalysed by aspartate 1-decarboxylase: panD (CHAB381_0199).
- 3-Aminopropanal => beta-Alanine. 3-Aminopropanal + NAD+ + H2O <=> beta-Alanine + NADH + H+ (R00904, EC 1.2.1.3). Catalysed by aldehyde dehydrogenase (NAD+): CHAB381_1759.
- 4-Aminobutyraldehyde => 4-Aminobutanoate. 4-Aminobutyraldehyde + NAD+ + H2O <=> 4-Aminobutanoate + NADH + H+ (R02549, EC 1.2.1.3). Catalysed by aldehyde dehydrogenase (NAD+): CHAB381_1759.

This pathway is beta-Alanine metabolism - Campylobacter hominis.
KEGG pathway cha00410
Class: Metabolism > Metabolism of other amino acids
